MapMan bin: RNA processing > pre-mRNA splicing > U2-type-intron-specific major spliceosome > U4/U6 small nuclear ribonucleoprotein particle (snRNP) > protein factor (NHP2L1/SNU13)
Species: Capsicum annuum
Database: MapMan bin assignment (PLAZA 5.0)
Identifier: 16.2.1.3.4
Parent bin: RNA processing > pre-mRNA splicing > U2-type-intron-specific major spliceosome > U4/U6 small nuclear ribonucleoprotein particle (snRNP)

Genes assigned to this bin (4):
CAN.G697.4, CAN.G982.24, CAN.G230.9, CAN.G230.3
